Pathway: Carbon fixation pathways in prokaryotes - Methylibium sp. Pch-M
KEGG pathway metp00720
Organism: Methylibium sp. Pch-M (Prokaryotes > Bacteria > Betaproteobacteria > Methylibium)
Projected from a reference pathway through KEGG orthologs, so not all of it need apply to this organism.
Only part of this genome's gene assignments is listed here.
Class: Metabolism > Energy metabolism

Carbon fixation is an important pathway for autotrophs living in various environments. Plants and cyanobacteria fix CO2 as organic compounds using solar energy mainly by the reductive pentose phosphate cycle (also called Calvin cycle, Calvin-Benson cycle, or Calvin-Benson-Bassham cycle). There are, at least, five additional carbon fixation pathways known to exist in autotrophic bacteria and archaea, which differ in reducing compounds, energy source, and oxygen sensitivity of enzymes. (i) The reductive citric acid cycle (Arnon-Buchanan cycle) is found in microaerophiles and anaerobes, such as green sulfur bacteria. In one complete turn of this cycle, four molecules of CO2 are fixed by the enzymes that are sensitive to oxygen, resulting in the production of one molecule of oxaloacetate, which is itself an intermediate of the cycle. (ii) The reductive acetyl-CoA pathway (Wood-Ljungdahl pathway) is found in strictly anaerobic bacteria and archaea (Proteobacteria, Planctomycetes, Spirochaetes, and Euryarchaeota), some of which are methane-forming. A bifunctional enzyme, carbon monoxide dehydrogenase/acetyl-CoA synthase, catalyzes the reactions from CO2 to CO and from CO2 to a methyl group, and then to generate acetyl-CoA. (iii) The 3-hydroxypropionate bicycle is found in some green non-sulphur bacteria of the family Chloroflexaceae. In one complete turn of this bicycle, three molecules of bicarbonate are converted into one molecule of pyruvate. In addition, this bicycle provides the secondary benefit of useful intermediates for biosynthesis: acetyl-CoA, glyoxylate, and succinyl-CoA. (iv) The hydroxypropionate-hydroxybutyrate cycle is found in aerobic Crenarchaeota, Acidianus, Metallosphaera, and Sulfolobales. Some of the intermediates and the carboxylation reactions are the same as in the 3-hydroxypropionate bicycle. One complete turn of this cycle generates two molecules of acetyl-CoA, one of which is reutilized in the the cycle and the other is removed for cell material biosynthesis. (v) The dicarboxylate-hydroxybutyrate cycle was named after its intermediates: succinate (a kind of dicarboxylate) and hydroxybutyrate. This cycle has been found only in Ignicoccus hospitals, a strictly anaerobic hyperthermophilic archaea. Recent genome study suggests that this cycle may exist in Desulfurococcales (to which Ignicoccus belongs) and Thermoproteales (a taxon close to the origin of archaea). The first half of the cycle, from acetyl-CoA to succinate-CoA, corresponds to the reductive citric acid cycle and the latter half of the cycle, from succinate-CoA to two molecules of acetyl-CoA, corresponds to the hydroxypropionate-hydroxybutyrate cycle.

Reductive citrate cycle (Arnon-Buchanan cycle) (module M00173, partly present):
1. Acetyl-CoA => Pyruvate. Reaction R01196 or R10866.
2. Pyruvate => Phosphoenolpyruvate. ATP + Pyruvate + H2O <=> AMP + Phosphoenolpyruvate + Orthophosphate (R00199, EC 2.7.9.2). Catalysed by pyruvate, water dikinase: C1M51_00605.
3. Phosphoenolpyruvate => Oxaloacetate. Orthophosphate + Oxaloacetate <=> H2O + Phosphoenolpyruvate + CO2 (R00345, EC 4.1.1.31). Catalysed by phosphoenolpyruvate carboxylase: C1M51_04615, C1M51_05900.
4. Oxaloacetate => (S)-Malate. (S)-Malate + NAD+ <=> Oxaloacetate + NADH + H+ (R00342, EC 1.1.1.37). Catalysed by malate dehydrogenase: C1M51_16820.
5. (S)-Malate <=> Fumarate. (S)-Malate <=> Fumarate + H2O (R01082, EC 4.2.1.2). Catalysed by fumarate hydratase, class I: C1M51_01315; fumarate hydratase, class II: fumC (C1M51_06490).
6. Fumarate <=> Succinate. Quinone + Succinate <=> Hydroquinone + Fumarate (R02164, EC 1.3.5.1). Catalysed by succinate dehydrogenase flavoprotein subunit: C1M51_16840; succinate dehydrogenase iron-sulfur subunit: sdhB (C1M51_16845); succinate dehydrogenase cytochrome b subunit: sdhC (C1M51_16830); succinate dehydrogenase membrane anchor subunit: sdhD (C1M51_16835).
7. Succinate => Succinyl-CoA. ATP + Succinate + CoA <=> ADP + Orthophosphate + Succinyl-CoA (R00405, EC 6.2.1.5). Catalysed by succinyl-CoA synthetase alpha subunit: C1M51_09550; succinyl-CoA synthetase beta subunit: C1M51_09555.
8. Succinyl-CoA => 2-Oxoglutarate. Reaction R01197.
9. 2-Oxoglutarate => Isocitrate. Isocitrate + NADP+ <=> 2-Oxoglutarate + CO2 + NADPH + H+ (R00267, EC 1.1.1.42). Catalysed by isocitrate dehydrogenase: C1M51_15915.
10. Isocitrate => cis-Aconitate. Isocitrate <=> cis-Aconitate + H2O (R01900, EC 4.2.1.3). Catalysed by aconitate hydratase 2 / 2-methylisocitrate dehydratase: acnB (C1M51_01410); aconitate hydratase A / 2-methylisocitrate dehydratase: acnA (C1M51_01435).
11. cis-Aconitate => Citrate. Citrate <=> cis-Aconitate + H2O (R01325, EC 4.2.1.3). Catalysed by aconitate hydratase 2 / 2-methylisocitrate dehydratase: acnB; aconitate hydratase A / 2-methylisocitrate dehydratase: acnA.
12. Citrate => (3S)-Citryl-CoA. Reaction R01322.
13. (3S)-Citryl-CoA => Oxaloacetate + Acetyl-CoA. Reaction R00354.

Dicarboxylate-hydroxybutyrate cycle (module M00374, partly present):
1. Acetyl-CoA => Pyruvate. Reaction R01196.
2. Pyruvate => Phosphoenolpyruvate. Reaction R00199 (C1M51_00605), as in step 2 of module M00173.
3. Phosphoenolpyruvate => Oxaloacetate. Reaction R00345 (C1M51_04615, C1M51_05900), as in step 3 of module M00173.
4. Oxaloacetate => (S)-Malate. Reaction R00342 (C1M51_16820), as in step 4 of module M00173.
5. (S)-Malate <=> Fumarate. Reaction R01082 (C1M51_01315, fumC), as in step 5 of module M00173.
6. Fumarate <=> Succinate. Reaction R02164 (C1M51_16840, sdhB, sdhC, sdhD), as in step 6 of module M00173.
7. Succinate => Succinyl-CoA. Reaction R00405 (C1M51_09550, C1M51_09555), as in step 7 of module M00173.
8. Succinyl-CoA => Succinate semialdehyde. Reaction R09280.
9. Succinate semialdehyde => 4-Hydroxybutanoic acid. Reaction R09281.
10. 4-Hydroxybutanoic acid => 4-Hydroxybutyryl-CoA. Reaction R09279.
11. 4-Hydroxybutyryl-CoA => Crotonoyl-CoA. 4-Hydroxybutyryl-CoA <=> Crotonoyl-CoA + H2O (R10782, EC 4.2.1.120). Catalysed by 4-hydroxybutyryl-CoA dehydratase / vinylacetyl-CoA-Delta-isomerase: C1M51_16160.
12. Crotonoyl-CoA => (S)-3-Hydroxybutanoyl-CoA. Reaction R03026.
13. (S)-3-Hydroxybutanoyl-CoA => Acetoacetyl-CoA. Reaction R01975.
14. Acetoacetyl-CoA => Acetyl-CoA. 2 Acetyl-CoA <=> CoA + Acetoacetyl-CoA (R00238, EC 2.3.1.9). Catalysed by acetyl-CoA C-acetyltransferase: C1M51_00525, C1M51_06660, C1M51_18280, C1M51_18685.

Further reactions:
* Acetyl-CoA => Malonyl-CoA. ATP + Acetyl-CoA + HCO3- <=> ADP + Orthophosphate + Malonyl-CoA (R00742, EC 6.4.1.2). Catalysed by acetyl-CoA carboxylase, biotin carboxylase subunit: accC (C1M51_05655); acetyl-CoA carboxylase carboxyl transferase subunit alpha: C1M51_15845; acetyl-CoA carboxylase carboxyl transferase subunit beta: C1M51_16905; acetyl-CoA carboxylase biotin carboxyl carrier protein: C1M51_05650.
* (R)-Methylmalonyl-CoA <=> Succinyl-CoA (R00833, EC 5.4.99.2). Catalysed by methylmalonyl-CoA mutase: C1M51_04180.
* L-Malyl-CoA <=> Acetyl-CoA + Glyoxylate (R00473, EC 4.1.3.24). Catalysed by malyl-CoA/(S)-citramalyl-CoA lyase: C1M51_05895.
* Propanoyl-CoA => L-erythro-3-Methylmalyl-CoA. Propanoyl-CoA + Glyoxylate <=> L-erythro-3-Methylmalyl-CoA (R00934, EC 4.1.3.24). Catalysed by malyl-CoA/(S)-citramalyl-CoA lyase: C1M51_05895.
* (3S)-Citramalyl-CoA <=> Acetyl-CoA + Pyruvate (R00237, EC 4.1.3.25). Catalysed by malyl-CoA/(S)-citramalyl-CoA lyase: C1M51_05895.
* Formate + Tetrahydrofolate => 10-Formyltetrahydrofolate. Tetrahydrofolate + Formate + ATP <=> ADP + Orthophosphate + 10-Formyltetrahydrofolate (R00943, EC 6.3.4.3). Catalysed by formate--tetrahydrofolate ligase: C1M51_05945.
* 10-Formyltetrahydrofolate => 5,10-Methenyltetrahydrofolate. 5,10-Methenyltetrahydrofolate + H2O <=> 10-Formyltetrahydrofolate + H+ (R01655, EC 3.5.4.9). Catalysed by methylenetetrahydrofolate dehydrogenase (NADP+) / methenyltetrahydrofolate cyclohydrolase: C1M51_17045; methenyltetrahydrofolate cyclohydrolase: C1M51_05915.
* 5,10-Methenyltetrahydrofolate => 5,10-Methylenetetrahydrofolate. 5,10-Methylenetetrahydrofolate + NADP+ <=> 5,10-Methenyltetrahydrofolate + NADPH (R01220, EC 1.5.1.5). Catalysed by methylenetetrahydrofolate dehydrogenase (NADP+) / methenyltetrahydrofolate cyclohydrolase: C1M51_17045.
* 5,10-Methylenetetrahydrofolate => 5-Methyltetrahydrofolate. 5-Methyltetrahydrofolate + NAD+ <=> 5,10-Methylenetetrahydrofolate + NADH + H+ (R07168, EC 1.5.1.54). Catalysed by methylenetetrahydrofolate reductase (NADH): metF (C1M51_06065).
* Acetate => Acetyl-CoA. ATP + Acetate + CoA <=> AMP + Diphosphate + Acetyl-CoA (R00235, EC 6.2.1.1). Catalysed by acetyl-CoA synthetase: acs (C1M51_01300), C1M51_10935.
